EMBL GEMs Deinococcus pimensis DSM 21231: Energy Metabolism
Organism: Deinococcus pimensis DSM 21231
4 reactions and 3 genes.
The model file names no subsystems; reactions are grouped by the subsystem or pathway that their identifiers have in BiGG, VMH, KEGG or MetaCyc, so a group may be only a fragment of its pathway.

1. Quinon:iron(III) oxidoreductase (FERIRDe)
   2 Fe3+ [extracellular space] + Ubiquinol [cytosol] => 2 Fe2+ [extracellular space] + 2 H+ [extracellular space] + Ubiquinone [cytosol]

2. Flavodoxin : nadp reductase (FLNDPR2r)
   2 Flavodoxin reduced + H+ + NADH + 2 NADP+ <=> 2 Flavodoxin semi oxidized + NAD+ + 2 NADPH  (cytosol)

3. NAD:FAD oxidoreductase (NADFADOR)
   FADH2 + 2 NAD+ + Ferredoxin (reduced form 4:2) <=> FAD + 2 NADH + Ferredoxin (oxidized form 4:2)  (cytosol)
   Genes: WP_027480456.1 and WP_027480457.1

4. NADH dehydrogenase (NADHDH)
   3 H+ [cytosol] + NADH [cytosol] + Ubiquinone [cytosol] => NAD+ [cytosol] + 2 H+ [extracellular space] + Ubiquinol [cytosol]
   Genes: WP_027480788.1